Organism: Gallus gallus

Receptors in cell-cell communication lists:
1. IGF1R: listed by ConnectomeDB2025; inferred from the human pair; PMID 1852007
2. ITGA6 (Integrin alpha-6): listed by ConnectomeDB2025; inferred from the human pair; PMID 22351760
3. ITGAV (Integrin alpha-V): listed by ConnectomeDB2025; inferred from the human pair; PMID 19578119
4. ITGB3: listed by ConnectomeDB2025; inferred from the human pair; PMID 19578119
5. ITGB4: listed by ConnectomeDB2025; inferred from the human pair; PMID 22351760

Ligand: IGF1
Protein name: Insulin-like growth factor 1